Organism: Lolium perenne
Source: MapMan bin assignment (PLAZA 5.0)

Genes assigned to this bin (1):
- V3.Lp_chr6_0G8072

MapMan bin: Protein homeostasis > ubiquitin-proteasome system > ubiquitin-fold protein conjugation > UFM conjugation > UFM-activating E1 protein
Identifier: 19.2.2.6.2
Parent bin: Protein homeostasis > ubiquitin-proteasome system > ubiquitin-fold protein conjugation > UFM conjugation
